Organism: Saccharum spontaneum
Source: MapMan bin assignment (PLAZA 5.0)

Component NQO1 (3):
Sspon.02G0002180-1A, Sspon.02G0002180-2B, Sspon.02G0002180-3C

Component NQO2 (4):
Sspon.07G0000790-2C, Sspon.07G0000830-1A, Sspon.07G0000830-2B, Sspon.07G0000830-3D

Component NQO3 (2):
Sspon.01G0026900-1A, Sspon.01G0026900-2C

MapMan bin: Cellular respiration > oxidative phosphorylation > NADH dehydrogenase complex > module N (electron input)
Identifier: 2.4.1.1
Parent bin: Cellular respiration > oxidative phosphorylation > NADH dehydrogenase complex
Child terms with annotated genes: Cellular respiration > oxidative phosphorylation > NADH dehydrogenase complex > module N (electron input) > component NQO1 (3); Cellular respiration > oxidative phosphorylation > NADH dehydrogenase complex > module N (electron input) > component NQO2 (4); Cellular respiration > oxidative phosphorylation > NADH dehydrogenase complex > module N (electron input) > component NQO3 (2)
